MapMan bin: Protein modification > acetylation > NatB N-terminal acetylase complex
Species: Brassica napus
Database: MapMan bin assignment (PLAZA 5.0)
Identifier: 18.2.2
Parent bin: Protein modification > acetylation
Child terms with annotated genes: Protein modification > acetylation > NatB N-terminal acetylase complex > catalytic component NAA20 (3); Protein modification > acetylation > NatB N-terminal acetylase complex > auxiliary component NAA25 (4)

Protein modification > acetylation > NatB N-terminal acetylase complex > catalytic component NAA20 (3):
- C05p01750
- A08p37460
- A10p01770

Protein modification > acetylation > NatB N-terminal acetylase complex > auxiliary component NAA25 (4):
A10p15830, C01p15940, C04p28250, C09p50320
